# Phytohormone action > jasmonic acid > biosynthesis > OPC-8:CoA oxidase (ACX1)

Organism: Lotus japonicus
Source: MapMan bin assignment (MapMan store resource 543)

Genes assigned to this bin (2):
- lotjagi2g1v0421200
- lotjagi4g1v0200600

Identifier: 11.7.1.8
Parent bin: Phytohormone action > jasmonic acid > biosynthesis
